GMP biosynthesis in Rahnella contaminans

Class: Purine metabolism. Proteins placed by automatic annotation (unreviewed entries).

Sub-pathway: GMP from XMP (L-Gln route)
Step 1 of 1: GMP synthase (glutamine-hydrolyzing) (EC 6.3.5.2). Genes: guaA (GW579_08305, A0A6M2B307)
  XMP + L-glutamine + ATP + H2O = GMP + L-glutamate + AMP + diphosphate + 2 H(+) [RHEA:11680]
